D-ribose degradation in Hespellia stercorisuis DSM 15480

Class: Carbohydrate metabolism. Proteins placed by automatic annotation (unreviewed entries).

Sub-pathway: D-ribose 5-phosphate from beta-D-ribopyranose
Step 1 of 2: D-ribose pyranase (EC 5.4.99.62). Genes: rbsD (SAMN02745243_01482, A0A1M6MGS3)
  beta-D-ribopyranose = beta-D-ribofuranose [RHEA:25432]
Step 2 of 2: ribokinase (EC 2.7.1.15). Genes: rbsK (SAMN02745243_00869, A0A1M6KAL9), rbsK (SAMN02745243_01481, A0A1M6MGN1), rbsK (SAMN02745243_02980, A0A1M6SLN7)
  D-ribose + ATP = D-ribose 5-phosphate + ADP + H(+) [RHEA:13697]
